Pentose and glucuronate interconversion in Paenibacillus xylanivorans

Class: Carbohydrate metabolism. Proteins placed by automatic annotation (unreviewed entries).

Member: mannonate dehydratase (EC 4.2.1.8). Genes: uxuA (AMS66_09695, A0A0N0UHZ4)
  D-mannonate = 2-dehydro-3-deoxy-D-gluconate + H2O [RHEA:20097]
Member: glucuronate isomerase (EC 5.3.1.12). Genes: uxaC (AMS66_21425, A0A0M9BMU5)
  aldehydo-D-galacturonate = keto-D-tagaturonate [RHEA:27702]
  D-glucuronate = D-fructuronate [RHEA:13049]
